Protoporphyrin-IX biosynthesis in Blautia argi

Class: Porphyrin-containing compound metabolism. Proteins placed by automatic annotation (unreviewed entries).

Sub-pathway: 5-aminolevulinate from L-glutamyl-tRNA(Glu)
Step 1 of 2: glutamyl-tRNA reductase (EC 1.2.1.70). Genes: hemA (DQQ01_09530, A0A2Z4UBD0)
  (S)-4-amino-5-oxopentanoate + tRNA(Glu) + NADP(+) = L-glutamyl-tRNA(Glu) + NADPH + H(+) [RHEA:12344]
Step 2 of 2: glutamate-1-semialdehyde 2,1-aminomutase (EC 5.4.3.8). Genes: hemL (DQQ01_09505, A0A2Z4UBF3)
  (S)-4-amino-5-oxopentanoate = 5-aminolevulinate [RHEA:14265]

Sub-pathway: coproporphyrinogen-III from 5-aminolevulinate
Step 1 of 4: porphobilinogen synthase (EC 4.2.1.24). Genes: DQQ01_09510 (A0A2Z4UEI1)
  2 5-aminolevulinate = porphobilinogen + 2 H2O + H(+) [RHEA:24064]
